MapMan bin: Protein biosynthesis > ribosome biogenesis > large ribosomal subunit (LSU) > LSU processome > pre-60S ribosomal subunit nuclear assembly > assembly factor (EBP2)
Species: Brachypodium distachyon
Database: MapMan bin assignment (PLAZA 5.0)
Identifier: 17.1.2.2.1.5
Parent bin: Protein biosynthesis > ribosome biogenesis > large ribosomal subunit (LSU) > LSU processome > pre-60S ribosomal subunit nuclear assembly

Genes assigned to this bin (1):
- LOC100843947 (probable rRNA-processing protein EBP2 homolog)
